EMBL GEMs Algoriphagus machipongonensis PR1: Glycerophospholipid metabolism
Organism: Algoriphagus machipongonensis PR1
94 reactions and 12 genes.
The model file names no subsystems; reactions are grouped by the subsystem or pathway that their identifiers have in BiGG, VMH, KEGG or MetaCyc, so a group may be only a fragment of its pathway.

- 2-Acyl-sn-glycero-3-phosphoglycerol (n-C12:0) + ATP + Dodecanoate (n-C12:0) -> AMP + Phosphatidylglycerol (didodecanoyl, n-C12:0) + Diphosphate in the cytosol. 2-acyl-glycerophospho-glycerol acyltransferase (n-C12:0), no gene assigned.
- 2-Acyl-sn-glycero-3-phosphoglycerol (n-C14:1) + ATP + Tetradecenoate (n-C14:1) -> AMP + Phosphatidylglycerol (ditetradec-7-enoyl, n-C14:1) + Diphosphate in the cytosol. 2-acyl-glycerophospho-glycerol acyltransferase (n-C14:1), no gene assigned.
- 2-Acyl-sn-glycero-3-phosphoglycerol (n-C18:1) + ATP + Octadecenoate (n-C18:1) -> AMP + Phosphatidylglycerol (dioctadec-11-enoyl, n-C18:1) + Diphosphate in the cytosol. 2-acyl-glycerophospho-glycerol acyltransferase (n-C18:1), no gene assigned.
- Glycerophosphoglycerol + H2O -> Glycerol + Glycerol 3-phosphate + H+ in the cytosol. Glycerophosphodiester phosphodiesterase (Glycerophosphoglycerol) (EC 3.1.4.46), encoded by WP_008202802.1.
- Dodecanoyl-ACP (n-C12:0ACP) + Glycerol 3-phosphate -> 1-dodecanoyl-sn-glycerol 3-phosphate + Acyl carrier protein in the cytosol. Glycerol-3-phosphate acyltransferase (C12:0) (EC 2.3.1.15), no gene assigned.
- 1-dodecanoyl-sn-glycerol 3-phosphate + Dodecanoyl-ACP (n-C12:0ACP) -> Acyl carrier protein + 1,2-didodecanoyl-sn-glycerol 3-phosphate in the cytosol. 1-tetradecanoyl-sn-glycerol 3-phosphate O-acyltransferase (n-C12:0) (EC 2.3.1.51), encoded by WP_008199276.1 or WP_008201442.1.
- CTP + H+ + 1,2-didodecanoyl-sn-glycerol 3-phosphate -> CDP-1,2-didodecanoylglycerol + Diphosphate in the cytosol. CDP-diacylglycerol synthetase (n-C12:0) (EC 2.7.7.41), encoded by WP_008197951.1 or WP_008198550.1.
- CDP-1,2-didodecanoylglycerol + L-Serine -> CMP + H+ + Phosphatidylserine (didodecanoyl, n-C12:0) in the cytosol. Phosphatidylserine syntase (n-C12:0) (EC 2.7.8.8), encoded by WP_008202370.1.
- H+ + Phosphatidylserine (didodecanoyl, n-C12:0) -> CO2 + Phosphatidylethanolamine (didodecanoyl, n-C12:0) in the cytosol. Phosphatidylserine decarboxylase (n-C12:0) (EC 4.1.1.65), encoded by WP_008198552.1.
- Glycerol 3-phosphate + Myristoyl-ACP (n-C14:0ACP) -> 1-tetradecanoyl-sn-glycerol 3-phosphate + Acyl carrier protein in the cytosol. Glycerol-3-phosphate acyltransferase (C14:0) (EC 2.3.1.15), no gene assigned.
- 1-tetradecanoyl-sn-glycerol 3-phosphate + Myristoyl-ACP (n-C14:0ACP) -> Acyl carrier protein + 1,2-ditetradecanoyl-sn-glycerol 3-phosphate in the cytosol. 1-tetradecanoyl-sn-glycerol 3-phosphate O-acyltransferase (n-C14:0) (EC 2.3.1.51), encoded by WP_008199276.1 or WP_008201442.1.
- CTP + H+ + 1,2-ditetradecanoyl-sn-glycerol 3-phosphate -> CDP-1,2-ditetradecanoylglycerol + Diphosphate in the cytosol. CDP-diacylglycerol synthetase (n-C14:0) (EC 2.7.7.41), encoded by WP_008197951.1 or WP_008198550.1.
- CDP-1,2-ditetradecanoylglycerol + Glycerol 3-phosphate -> CMP + H+ + Phosphatidylglycerophosphate (ditetradecanoyl, n-C14:0) in the cytosol. Phosphatidylglycerol synthase (n-C14:0), no gene assigned.
- H2O + Phosphatidylglycerophosphate (ditetradecanoyl, n-C14:0) -> Phosphatidylglycerol (ditetradecanoyl, n-C14:0) + Phosphate in the cytosol. Phosphatidylglycerol phosphate phosphatase (n-C14:0), no gene assigned.
- CDP-1,2-ditetradecanoylglycerol + L-Serine -> CMP + H+ + Phosphatidylserine (ditetradecanoyl, n-C14:0) in the cytosol. Phosphatidylserine syntase (n-C14:0), encoded by WP_008202370.1.
- H+ + Phosphatidylserine (ditetradecanoyl, n-C14:0) -> CO2 + Phosphatidylethanolamine (ditetradecanoyl, n-C14:0) in the cytosol. Phosphatidylserine decarboxylase (n-C14:0), encoded by WP_008198552.1.
- Glycerol 3-phosphate + Cis-tetradec-7-enoyl-[acyl-carrier protein] (n-C14:1) -> 1-tetradec-7-enoyl-sn-glycerol 3-phosphate + Acyl carrier protein in the cytosol. Glycerol-3-phosphate acyltransferase (C14:1) (EC 2.3.1.15), no gene assigned.
- 1-tetradec-7-enoyl-sn-glycerol 3-phosphate + Cis-tetradec-7-enoyl-[acyl-carrier protein] (n-C14:1) -> Acyl carrier protein + 1,2-ditetradec-7-enoyl-sn-glycerol 3-phosphate in the cytosol. 1-tetradec-7-enoyl-sn-glycerol 3-phosphate O-acyltransferase (n-C14:1) (EC 2.3.1.51), encoded by WP_008199276.1.
- CTP + H+ + 1,2-ditetradec-7-enoyl-sn-glycerol 3-phosphate -> CDP-1,2-ditetradec-7-enoylglycerol + Diphosphate in the cytosol. CDP-diacylglycerol synthetase (n-C14:1) (EC 2.7.7.41), encoded by WP_008198550.1.
- CDP-1,2-ditetradec-7-enoylglycerol + L-Serine -> CMP + H+ + Phosphatidylserine (ditetradec-7-enoyl, n-C14:1) in the cytosol. Phosphatidylserine syntase (n-C14:1), encoded by WP_008202370.1.
- H+ + Phosphatidylserine (ditetradec-7-enoyl, n-C14:1) -> CO2 + Phosphatidylethanolamine (ditetradec-7-enoyl, n-C14:1) in the cytosol. Phosphatidylserine decarboxylase (n-C14:1), encoded by WP_008198552.1.
- Glycerol 3-phosphate + Palmitoyl-ACP (n-C16:0ACP) -> 1-hexadecanoyl-sn-glycerol 3-phosphate + Acyl carrier protein in the cytosol. Glycerol-3-phosphate acyltransferase (C16:0) (EC 2.3.1.15), no gene assigned.
- 1-hexadecanoyl-sn-glycerol 3-phosphate + Palmitoyl-ACP (n-C16:0ACP) -> Acyl carrier protein + 1,2-dihexadecanoyl-sn-glycerol 3-phosphate in the cytosol. 1-hexadecanoyl-sn-glycerol 3-phosphate O-acyltransferase (n-C16:0) (EC 2.3.1.51), encoded by WP_008199276.1 or WP_008201442.1.
- CTP + H+ + 1,2-dihexadecanoyl-sn-glycerol 3-phosphate -> CDP-1,2-dihexadecanoylglycerol + Diphosphate in the cytosol. CDP-diacylglycerol synthetase (n-C16:0) (EC 2.7.7.41), encoded by WP_008197951.1 or WP_008198550.1.
- CDP-1,2-dihexadecanoylglycerol + Myo-Inositol -> CMP + H+ + Phosphatidyl 1D myo inositol in the cytosol. CDPPT160, no gene assigned.
- CDP-1,2-dihexadecanoylglycerol + Glycerol 3-phosphate -> CMP + H+ + Phosphatidylglycerophosphate (dihexadecanoyl, n-C16:0) in the cytosol. Phosphatidylglycerol synthase (n-C16:0) (EC 2.7.8.5), no gene assigned.
- H2O + Phosphatidylglycerophosphate (dihexadecanoyl, n-C16:0) -> Phosphatidylglycerol (dihexadecanoyl, n-C16:0) + Phosphate in the cytosol. Phosphatidylglycerol phosphate phosphatase (n-C16:0) (EC 3.1.3.27), no gene assigned.
- CDP-1,2-dihexadecanoylglycerol + L-Serine -> CMP + H+ + Phosphatidylserine (dihexadecanoyl, n-C16:0) in the cytosol. Phosphatidylserine syntase (n-C16:0) (EC 2.7.8.8), encoded by WP_008202370.1.
- H+ + Phosphatidylserine (dihexadecanoyl, n-C16:0) -> CO2 + Phosphatidylethanolamine (dihexadecanoyl, n-C16:0) in the cytosol. Phosphatidylserine decarboxylase (n-C16:0) (EC 4.1.1.65), encoded by WP_008198552.1.
- H2O + 1,2-dihexadecanoyl-sn-glycerol 3-phosphate -> 1,2-Diacyl-sn-glycerol (dihexadecanoyl, n-C16:0) + Phosphate in the cytosol. Phosphatidate phosphatase (n-C16:0) (EC 3.1.3.4), encoded by WP_008202530.1.
- 1,2-Diacyl-sn-glycerol (dihexadecanoyl, n-C16:0) + ATP -> ADP + H+ + 1,2-dihexadecanoyl-sn-glycerol 3-phosphate in the cytosol. Diacylglycerol kinase (n-C16:0) (EC 2.7.1.107), no gene assigned.
- Glycerol 3-phosphate + Cis-hexadec-9-enoyl-[acyl-carrier protein] (n-C16:1) -> 1-hexadec-9-enoyl-sn-glycerol 3-phosphate + Acyl carrier protein in the cytosol. Glycerol-3-phosphate acyltransferase (C16:1) (EC 2.3.1.15), no gene assigned.
- 1-hexadec-9-enoyl-sn-glycerol 3-phosphate + Cis-hexadec-9-enoyl-[acyl-carrier protein] (n-C16:1) -> Acyl carrier protein + 1,2-dihexadec-9-enoyl-sn-glycerol 3-phosphate in the cytosol. 1-hexadec-7-enoyl-sn-glycerol 3-phosphate O-acyltransferase (n-C16:1) (EC 2.3.1.51), encoded by WP_008199276.1 or WP_008201442.1.
- CTP + H+ + 1,2-dihexadec-9-enoyl-sn-glycerol 3-phosphate -> CDP-1,2-dihexadec-9-enoylglycerol + Diphosphate in the cytosol. CDP-diacylglycerol synthetase (n-C16:1) (EC 2.7.7.41), encoded by WP_008197951.1 or WP_008198550.1.
- CDP-1,2-dihexadec-9-enoylglycerol + Glycerol 3-phosphate -> CMP + H+ + Phosphatidylglycerophosphate (dihexadec-9-enoyl, n-C16:1) in the cytosol. Phosphatidylglycerol synthase (n-C16:1) (EC 2.7.8.5), no gene assigned.
- H2O + Phosphatidylglycerophosphate (dihexadec-9-enoyl, n-C16:1) -> Phosphatidylglycerol (dihexadec-9-enoyl, n-C16:1) + Phosphate in the cytosol. Phosphatidylglycerol phosphate phosphatase (n-C16:1) (EC 3.1.3.27), no gene assigned.
- CDP-1,2-dihexadec-9-enoylglycerol + L-Serine -> CMP + H+ + Phosphatidylserine (dihexadec-9-enoyl, n-C16:1) in the cytosol. Phosphatidylserine syntase (n-C16:1) (EC 2.7.8.8), encoded by WP_008202370.1.
- H+ + Phosphatidylserine (dihexadec-9-enoyl, n-C16:1) -> CO2 + Phosphatidylethanolamine (dihexadec-9enoyl, n-C16:1) in the cytosol. Phosphatidylserine decarboxylase (n-C16:1) (EC 4.1.1.65), encoded by WP_008198552.1.
- Glycerol 3-phosphate + Octadecanoyl-ACP (n-C18:0ACP) -> 1-octadecanoyl-sn-glycerol 3-phosphate + Acyl carrier protein in the cytosol. Glycerol-3-phosphate acyltransferase (C18:0) (EC 2.3.1.15), no gene assigned.
- 1-octadecanoyl-sn-glycerol 3-phosphate + Octadecanoyl-ACP (n-C18:0ACP) -> Acyl carrier protein + 1,2-dioctadecanoyl-sn-glycerol 3-phosphate in the cytosol. 1-octadecanoyl-sn-glycerol 3-phosphate O-acyltransferase (n-C18:0) (EC 2.3.1.51), encoded by WP_008199276.1 or WP_008201442.1.
- CTP + H+ + 1,2-dioctadecanoyl-sn-glycerol 3-phosphate -> CDP-1,2-dioctadecanoylglycerol + Diphosphate in the cytosol. CDP-diacylglycerol synthetase (n-C18:0) (EC 2.7.7.41), encoded by WP_008197951.1 or WP_008198550.1.
- CDP-1,2-dioctadecanoylglycerol + Glycerol 3-phosphate -> CMP + H+ + Phosphatidylglycerophosphate (dioctadecanoyl, n-C18:0) in the cytosol. Phosphatidylglycerol synthase (n-C18:0) (EC 2.7.8.5), no gene assigned.
- H2O + Phosphatidylglycerophosphate (dioctadecanoyl, n-C18:0) -> Phosphatidylglycerol (dioctadecanoyl, n-C18:0) + Phosphate in the cytosol. Phosphatidylglycerol phosphate phosphatase (n-C18:0) (EC 3.1.3.27), no gene assigned.
- CDP-1,2-dioctadecanoylglycerol + L-Serine -> CMP + H+ + Phosphatidylserine (dioctadecanoyl, n-C18:0) in the cytosol. Phosphatidylserine syntase (n-C18:0) (EC 2.7.8.8), encoded by WP_008202370.1.
- H+ + Phosphatidylserine (dioctadecanoyl, n-C18:0) -> CO2 + Phosphatidylethanolamine (dioctadecanoyl, n-C18:0) in the cytosol. Phosphatidylserine decarboxylase (n-C18:0) (EC 4.1.1.65), encoded by WP_008198552.1.
- Glycerol 3-phosphate + Cis-octadec-11-enoyl-[acyl-carrier protein] (n-C18:1) -> 1-octadec-11-enoyl-sn-glycerol 3-phosphate + Acyl carrier protein in the cytosol. Glycerol-3-phosphate acyltransferase (C18:1) (EC 2.3.1.15), no gene assigned.
- 1-octadec-11-enoyl-sn-glycerol 3-phosphate + Cis-octadec-11-enoyl-[acyl-carrier protein] (n-C18:1) -> Acyl carrier protein + 1,2-dioctadec-11-enoyl-sn-glycerol 3-phosphate in the cytosol. 1-octadec-7-enoyl-sn-glycerol 3-phosphate O-acyltransferase (n-C18:1) (EC 2.3.1.51), encoded by WP_008199276.1 or WP_008201442.1.
- CTP + H+ + 1,2-dioctadec-11-enoyl-sn-glycerol 3-phosphate -> CDP-1,2-dioctadec-11-enoylglycerol + Diphosphate in the cytosol. CDP-diacylglycerol synthetase (n-C18:1) (EC 2.7.7.41), encoded by WP_008197951.1 or WP_008198550.1.
- CDP-1,2-dioctadec-11-enoylglycerol + L-Serine -> CMP + H+ + Phosphatidylserine (dioctadec-11-enoyl, n-C18:1) in the cytosol. Phosphatidylserine syntase (n-C18:1) (EC 2.7.8.8), encoded by WP_008202370.1.
- H+ + Phosphatidylserine (dioctadec-11-enoyl, n-C18:1) -> CO2 + Phosphatidylethanolamine (dioctadec-11-enoyl, n-C18:1) in the cytosol. Phosphatidylserine decarboxylase (n-C18:1) (EC 4.1.1.65), encoded by WP_008198552.1.
- Glycerol 3-phosphate + NAD+ <-> Dihydroxyacetone phosphate + H+ + NADH in the cytosol. Glycerol-3-phosphate dehydrogenase (NAD) (EC 1.1.1.94), encoded by WP_008198660.1 or WP_008200960.1.
- 2-Acyl-sn-glycero-3-phosphoethanolamine (n-C16:0) + H2O -> Sn-Glycero-3-phosphoethanolamine + H+ + Hexadecanoate (n-C16:0) in the cytosol. Lysophospholipase L2 (2-acylglycerophosphoethanolamine, n-C16:0) (EC 3.1.1.5), encoded by WP_008199739.1.
- Sn-Glycero-3-phosphoethanolamine + H2O -> Ethanolamine + Glycerol 3-phosphate + H+ in the cytosol. Glycerophosphodiester phosphodiesterase (Glycerophosphoethanolamine) (EC 3.1.4.46), encoded by WP_008202802.1.
- 2-Acyl-sn-glycero-3-phosphoethanolamine (n-C18:0) + H2O -> Sn-Glycero-3-phosphoethanolamine + H+ + Octadecanoate (n-C18:0) in the cytosol. Lysophospholipase L2 (2-acylglycerophosphoethanolamine, n-C18:0) (EC 3.1.1.5), encoded by WP_008199739.1.
- H2O + Phosphatidylglycerol (didodecanoyl, n-C12:0) -> 2-Acyl-sn-glycero-3-phosphoglycerol (n-C12:0) + Dodecanoate (n-C12:0) + H+ in the periplasm. Phospholipase A1 (phosphatidylglycerol, n-C12:0) (periplasm), no gene assigned.
- H2O + Phosphatidylglycerol (ditetradec-7-enoyl, n-C14:1) -> 2-Acyl-sn-glycero-3-phosphoglycerol (n-C14:1) + H+ + Tetradecenoate (n-C14:1) in the periplasm. Phospholipase A1 (phosphatidylglycerol, n-C14:1) (periplasm), no gene assigned.
- H2O + Phosphatidylglycerol (dioctadec-11-enoyl, n-C18:1) -> 2-Acyl-sn-glycero-3-phosphoglycerol (n-C18:1) + H+ + Octadecenoate (n-C18:1) in the periplasm. Phospholipase A1 (phosphatidylglycerol, n-C18:1) (periplasm), no gene assigned.
- H2O + 1,2-didodecanoyl-sn-glycerol 3-phosphate -> 1-dodecanoyl-sn-glycerol 3-phosphate + Dodecanoate (n-C12:0) + H+ in the periplasm. Phospholipase A2 (phosphatidate, n-C12:0) (periplasm) (EC 3.1.1.4), no gene assigned.
- 1-dodecanoyl-sn-glycerol 3-phosphate + H2O -> Dodecanoate (n-C12:0) + Glycerol 3-phosphate + H+ in the periplasm. Lysophospholipase L1 (2-acylglycerophosphotidate, n-C12:0) (periplasm) (EC 3.1.1.5), encoded by WP_008198887.1.
- H2O + 1,2-ditetradecanoyl-sn-glycerol 3-phosphate -> 1-tetradecanoyl-sn-glycerol 3-phosphate + H+ + Tetradecanoate (n-C14:0) in the periplasm. Phospholipase A2 (phosphatidate, n-C14:0) (periplasm) (EC 3.1.1.4), no gene assigned.
- 1-tetradecanoyl-sn-glycerol 3-phosphate + H2O -> Glycerol 3-phosphate + H+ + Tetradecanoate (n-C14:0) in the periplasm. Lysophospholipase L1 (2-acylglycerophosphotidate, n-C14:0) (periplasm) (EC 3.1.1.5), encoded by WP_008198887.1.
- H2O + 1,2-ditetradec-7-enoyl-sn-glycerol 3-phosphate -> 1-tetradec-7-enoyl-sn-glycerol 3-phosphate + H+ + Tetradecenoate (n-C14:1) in the periplasm. Phospholipase A2 (phosphatidate, n-C14:1) (periplasm) (EC 3.1.1.4), no gene assigned.
- 1-tetradec-7-enoyl-sn-glycerol 3-phosphate + H2O -> Glycerol 3-phosphate + H+ + Tetradecenoate (n-C14:1) in the periplasm. Lysophospholipase L1 (2-acylglycerophosphotidate, n-C14:1) (periplasm) (EC 3.1.1.5), encoded by WP_008198887.1.
- H2O + 1,2-dihexadecanoyl-sn-glycerol 3-phosphate -> 1-hexadecanoyl-sn-glycerol 3-phosphate + H+ + Hexadecanoate (n-C16:0) in the periplasm. Phospholipase A2 (phosphatidate, n-C16:0) (periplasm) (EC 3.1.1.4), no gene assigned.
- 1-hexadecanoyl-sn-glycerol 3-phosphate + H2O -> Glycerol 3-phosphate + H+ + Hexadecanoate (n-C16:0) in the periplasm. Lysophospholipase L1 (2-acylglycerophosphotidate, n-C16:0) (periplasm) (EC 3.1.1.5), encoded by WP_008198887.1.
- H2O + 1,2-dihexadec-9-enoyl-sn-glycerol 3-phosphate -> 1-hexadec-9-enoyl-sn-glycerol 3-phosphate + H+ + Hexadecenoate (n-C16:1) in the periplasm. Phospholipase A2 (phosphatidate, n-C16:1) (periplasm), no gene assigned.
- 1-hexadec-9-enoyl-sn-glycerol 3-phosphate + H2O -> Glycerol 3-phosphate + H+ + Hexadecenoate (n-C16:1) in the periplasm. Lysophospholipase L1 (2-acylglycerophosphotidate, n-C16:1) (periplasm), encoded by WP_008198887.1.
- H2O + 1,2-dioctadecanoyl-sn-glycerol 3-phosphate -> 1-octadecanoyl-sn-glycerol 3-phosphate + H+ + Octadecanoate (n-C18:0) in the periplasm. Phospholipase A2 (phosphatidate, n-C18:0) (periplasm) (EC 3.1.1.4), no gene assigned.
- 1-octadecanoyl-sn-glycerol 3-phosphate + H2O -> Glycerol 3-phosphate + H+ + Octadecanoate (n-C18:0) in the periplasm. Lysophospholipase L1 (2-acylglycerophosphotidate, n-C18:0) (periplasm) (EC 3.1.1.5), encoded by WP_008198887.1.
- H2O + 1,2-dioctadec-11-enoyl-sn-glycerol 3-phosphate -> 1-octadec-11-enoyl-sn-glycerol 3-phosphate + H+ + Octadecenoate (n-C18:1) in the periplasm. Phospholipase A2 (phosphatidate, n-C18:1) (periplasm), no gene assigned.
- 1-octadec-11-enoyl-sn-glycerol 3-phosphate + H2O -> Glycerol 3-phosphate + H+ + Octadecenoate (n-C18:1) in the periplasm. Lysophospholipase L1 (2-acylglycerophosphotidate, n-C18:1) (periplasm), encoded by WP_008198887.1.
- H2O + Phosphatidylethanolamine (didodecanoyl, n-C12:0) -> 1-Acyl-sn-glycero-3-phosphoethanolamine (n-C12:0) + Dodecanoate (n-C12:0) + H+ in the periplasm. Phospholipase A2 (phosphatidylethanolamine, n-C12:0) (periplasm), no gene assigned.
- 1-Acyl-sn-glycero-3-phosphoethanolamine (n-C12:0) + H2O -> Dodecanoate (n-C12:0) + Sn-Glycero-3-phosphoethanolamine + H+ in the periplasm. Lysophospholipase L1 (2-acylglycerophosphoethanolamine, n-C12:0) (periplasm), encoded by WP_008198887.1.
- H2O + Phosphatidylethanolamine (ditetradecanoyl, n-C14:0) -> 1-Acyl-sn-glycero-3-phosphoethanolamine (n-C14:0) + H+ + Tetradecanoate (n-C14:0) in the periplasm. Phospholipase A2 (phosphatidylethanolamine, n-C14:0) (periplasm), no gene assigned.
- 1-Acyl-sn-glycero-3-phosphoethanolamine (n-C14:0) + H2O -> Sn-Glycero-3-phosphoethanolamine + H+ + Tetradecanoate (n-C14:0) in the periplasm. Lysophospholipase L1 (2-acylglycerophosphoethanolamine, n-C14:0) (periplasm), encoded by WP_008198887.1.
- H2O + Phosphatidylethanolamine (ditetradec-7-enoyl, n-C14:1) -> 1-Acyl-sn-glycero-3-phosphoethanolamine (n-C14:1) + H+ + Tetradecenoate (n-C14:1) in the periplasm. Phospholipase A2 (phosphatidylethanolamine, n-C14:1) (periplasm), no gene assigned.
- 1-Acyl-sn-glycero-3-phosphoethanolamine (n-C14:1) + H2O -> Sn-Glycero-3-phosphoethanolamine + H+ + Tetradecenoate (n-C14:1) in the periplasm. Lysophospholipase L1 (2-acylglycerophosphoethanolamine, n-C14:1) (periplasm), encoded by WP_008198887.1.
- H2O + Phosphatidylethanolamine (dihexadecanoyl, n-C16:0) -> 1-Acyl-sn-glycero-3-phosphoethanolamine (n-C16:0) + H+ + Hexadecanoate (n-C16:0) in the periplasm. Phospholipase A2 (phosphatidylethanolamine, n-C16:0) (periplasm), no gene assigned.
- 1-Acyl-sn-glycero-3-phosphoethanolamine (n-C16:0) + H2O -> Sn-Glycero-3-phosphoethanolamine + H+ + Hexadecanoate (n-C16:0) in the periplasm. Lysophospholipase L1 (2-acylglycerophosphoethanolamine, n-C16:0) (periplasm), encoded by WP_008198887.1.
- H2O + Phosphatidylethanolamine (dihexadec-9enoyl, n-C16:1) -> 1-Acyl-sn-glycero-3-phosphoethanolamine (n-C16:1) + H+ + Hexadecenoate (n-C16:1) in the periplasm. Phospholipase A2 (phosphatidylethanolamine, n-C16:1) (periplasm), no gene assigned.
- 1-Acyl-sn-glycero-3-phosphoethanolamine (n-C16:1) + H2O -> Sn-Glycero-3-phosphoethanolamine + H+ + Hexadecenoate (n-C16:1) in the periplasm. Lysophospholipase L1 (2-acylglycerophosphoethanolamine, n-C16:1) (periplasm), encoded by WP_008198887.1.
- H2O + Phosphatidylethanolamine (dioctadecanoyl, n-C18:0) -> 1-Acyl-sn-glycero-3-phosphoethanolamine (n-C18:0) + H+ + Octadecanoate (n-C18:0) in the periplasm. Phospholipase A2 (phosphatidylethanolamine, n-C18:0) (periplasm), no gene assigned.
- 1-Acyl-sn-glycero-3-phosphoethanolamine (n-C18:0) + H2O -> Sn-Glycero-3-phosphoethanolamine + H+ + Octadecanoate (n-C18:0) in the periplasm. Lysophospholipase L1 (2-acylglycerophosphoethanolamine, n-C18:0) (periplasm), encoded by WP_008198887.1.
- H2O + Phosphatidylethanolamine (dioctadec-11-enoyl, n-C18:1) -> 1-Acyl-sn-glycero-3-phosphoethanolamine (n-C18:1) + H+ + Octadecenoate (n-C18:1) in the periplasm. Phospholipase A2 (phosphatidylethanolamine, n-C18:1) (periplasm), no gene assigned.
- 1-Acyl-sn-glycero-3-phosphoethanolamine (n-C18:1) + H2O -> Sn-Glycero-3-phosphoethanolamine + H+ + Octadecenoate (n-C18:1) in the periplasm. Lysophospholipase L1 (2-acylglycerophosphoethanolamine, n-C18:1) (periplasm), encoded by WP_008198887.1.
- H2O + Phosphatidylglycerol (ditetradecanoyl, n-C14:0) -> 1-Acyl-sn-glycero-3-phosphoglycerol (n-C14:0) + H+ + Tetradecanoate (n-C14:0) in the periplasm. Phospholipase A2 (phosphatidylglycerol, n-C14:0) (periplasm), no gene assigned.
- 1-Acyl-sn-glycero-3-phosphoglycerol (n-C14:0) + H2O -> Glycerophosphoglycerol + H+ + Tetradecanoate (n-C14:0) in the periplasm. Lysophospholipase L1 (2-acylglycerophosphoglycerol, n-C14:0) (periplasm), encoded by WP_008198887.1.
- Glycerophosphoglycerol + H2O -> Glycerol + Glycerol 3-phosphate + H+ in the periplasm. Glycerophosphodiester phosphodiesterase (Glycerophosphoglycerol) (EC 3.1.4.46), no gene assigned.
- H2O + Phosphatidylglycerol (dihexadecanoyl, n-C16:0) -> 1-Acyl-sn-glycero-3-phosphoglycerol (n-C16:0) + H+ + Hexadecanoate (n-C16:0) in the periplasm. Phospholipase A2 (phosphatidylglycerol, n-C16:0) (periplasm), no gene assigned.
- 1-Acyl-sn-glycero-3-phosphoglycerol (n-C16:0) + H2O -> Glycerophosphoglycerol + H+ + Hexadecanoate (n-C16:0) in the periplasm. Lysophospholipase L1 (2-acylglycerophosphoglycerol, n-C16:0) (periplasm), encoded by WP_008198887.1.
- H2O + Phosphatidylglycerol (dihexadec-9-enoyl, n-C16:1) -> 1-Acyl-sn-glycero-3-phosphoglycerol (n-C16:1) + H+ + Hexadecenoate (n-C16:1) in the periplasm. Phospholipase A2 (phosphatidylglycerol, n-C16:1) (periplasm), no gene assigned.
- 1-Acyl-sn-glycero-3-phosphoglycerol (n-C16:1) + H2O -> Glycerophosphoglycerol + H+ + Hexadecenoate (n-C16:1) in the periplasm. Lysophospholipase L1 (2-acylglycerophosphoglycerol, n-C16:1) (periplasm), encoded by WP_008198887.1.
- H2O + Phosphatidylglycerol (dioctadecanoyl, n-C18:0) -> 1-Acyl-sn-glycero-3-phosphoglycerol (n-C18:0) + H+ + Octadecanoate (n-C18:0) in the periplasm. Phospholipase A2 (phosphatidylglycerol, n-C18:0) (periplasm), no gene assigned.
- 1-Acyl-sn-glycero-3-phosphoglycerol (n-C18:0) + H2O -> Glycerophosphoglycerol + H+ + Octadecanoate (n-C18:0) in the periplasm. Lysophospholipase L1 (2-acylglycerophosphoglycerol, n-C18:0) (periplasm), encoded by WP_008198887.1.